Organism: Prunus mume
Source: PlantRegMap
Method: promoter scan with the factor's binding motif, no further support

Genes with the motif in their promoter (600):
CBF, ETR1, LOC103318532, LOC103318576, LOC103318622, LOC103318631, LOC103318776, LOC103318812, LOC103318818, LOC103318829, LOC103318928, LOC103319030, LOC103319038, LOC103319084, LOC103319095, LOC103319108, LOC103319109, LOC103319169, LOC103319187, LOC103319220, LOC103319275, LOC103319288, LOC103319315, LOC103319340, LOC103319382,
LOC103319456, LOC103319464, LOC103319483, LOC103319489, LOC103319541, LOC103319543, LOC103319546, LOC103319547, LOC103319563, LOC103319607, LOC103319627, LOC103319732, LOC103319775, LOC103319785, LOC103319788, LOC103320116, LOC103320158, LOC103320182, LOC103320185, LOC103320263, LOC103320319, LOC103320394, LOC103320424, LOC103320576, LOC103320616,
LOC103320645, LOC103320664, LOC103320680, LOC103320714, LOC103320727, LOC103320734, LOC103320744, LOC103320843, LOC103320925, LOC103320969, LOC103321034, LOC103321063, LOC103321073, LOC103321094, LOC103321230, LOC103321258, LOC103321343, LOC103321371, LOC103321418, LOC103321482, LOC103321529, LOC103321554, LOC103321610, LOC103321614, LOC103321639,
LOC103321698, LOC103321699, LOC103321800, LOC103321815, LOC103321817, LOC103321887, LOC103321969, LOC103322052, LOC103322091, LOC103322101, LOC103322156, LOC103322160, LOC103322203, LOC103322234, LOC103322250, LOC103322317, LOC103322356, LOC103322357, LOC103322382, LOC103322418, LOC103322429, LOC103322450, LOC103322451, LOC103322469, LOC103322474,
LOC103322570, LOC103322573, LOC103322574, LOC103322580, LOC103322680, LOC103322714, LOC103322781, LOC103322796, LOC103322805, LOC103322986, LOC103323056, LOC103323133, LOC103323160, LOC103323209, LOC103323228, LOC103323279, LOC103323337, LOC103323447, LOC103323470, LOC103323505, LOC103323507, LOC103323542, LOC103323571, LOC103323621, LOC103323672,
LOC103323733, LOC103323805, LOC103323807, LOC103323827, LOC103323872, LOC103323904, LOC103324012, LOC103324052, LOC103324086, LOC103324087, LOC103324098, LOC103324131, LOC103324154, LOC103324157, LOC103324271, LOC103324390, LOC103324480, LOC103324587, LOC103324590, LOC103324623, LOC103324786, LOC103324789, LOC103324845, LOC103325008, LOC103325009,
LOC103325020, LOC103325027, LOC103325089, LOC103325102, LOC103325112, LOC103325199, LOC103325216, LOC103325237, LOC103325280, LOC103325316, LOC103325368, LOC103325376, LOC103325479, LOC103325502, LOC103325541, LOC103325609, LOC103325614, LOC103325685, LOC103325711, LOC103325719, LOC103325763, LOC103325766, LOC103325821, LOC103325864, LOC103325871,
LOC103325893, LOC103325926, LOC103325935, LOC103325963, LOC103325970, LOC103326113, LOC103326133, LOC103326202, LOC103326258, LOC103326271, LOC103326279, LOC103326298, LOC103326359, LOC103326368, LOC103326381, LOC103326418, LOC103326528, LOC103326595, LOC103326606, LOC103326613, LOC103326618, LOC103326620, LOC103326681, LOC103326871, LOC103326897,
LOC103326939, LOC103326967, LOC103326975, LOC103327032, LOC103327033, LOC103327038, LOC103327428, LOC103327447, LOC103327563, LOC103327606, LOC103327641, LOC103327809, LOC103327812, LOC103327825, LOC103327837, LOC103327857, LOC103327899, LOC103327914, LOC103327946, LOC103327964, LOC103327970, LOC103328014, LOC103328040, LOC103328047, LOC103328138,
LOC103328150, LOC103328233, LOC103328265, LOC103328317, LOC103328329, LOC103328343, LOC103328413, LOC103328721, LOC103328880, LOC103328924, LOC103329015, LOC103329255, LOC103329257, LOC103329263, LOC103329349, LOC103329362, LOC103329376, LOC103329459, LOC103329461, LOC103329502, LOC103329530, LOC103329562, LOC103329613, LOC103329650, LOC103329817,
LOC103329920, LOC103329977, LOC103330025, LOC103330062, LOC103330132, LOC103330139, LOC103330203, LOC103330310, LOC103330411, LOC103330452, LOC103330458, LOC103330470, LOC103330519, LOC103330543, LOC103330594, LOC103330622, LOC103330673, LOC103330792, LOC103330850, LOC103330951, LOC103331011, LOC103331014, LOC103331024, LOC103331030, LOC103331087,
LOC103331117, LOC103331133, LOC103331197, LOC103331206, LOC103331238, LOC103331322, LOC103331347, LOC103331381, LOC103331392, LOC103331427, LOC103331512, LOC103331643, LOC103331652, LOC103331681, LOC103331690, LOC103331704, LOC103331793, LOC103331919, LOC103331959, LOC103332064, LOC103332109, LOC103332143, LOC103332178, LOC103332265, LOC103332319,
LOC103332336, LOC103332346, LOC103332531, LOC103332547, LOC103332596, LOC103332631, LOC103332650, LOC103332672, LOC103332738, LOC103332740, LOC103332764, LOC103332791, LOC103332895, LOC103332963, LOC103332966, LOC103333018, LOC103333077, LOC103333139, LOC103333174, LOC103333175, LOC103333187, LOC103333274, LOC103333313, LOC103333334, LOC103333374,
LOC103333389, LOC103333413, LOC103333458, LOC103333645, LOC103333657, LOC103333684, LOC103333746, LOC103333786, LOC103333798, LOC103333804, LOC103333921, LOC103333925, LOC103333957, LOC103334078, LOC103334087, LOC103334088, LOC103334196, LOC103334197, LOC103334311, LOC103334379, LOC103334395, LOC103334432, LOC103334461, LOC103334466, LOC103334496,
LOC103334632, LOC103334677, LOC103334726, LOC103334740, LOC103334811, LOC103334919, LOC103334931, LOC103334987, LOC103335086, LOC103335106, LOC103335108, LOC103335123, LOC103335154, LOC103335161, LOC103335230, LOC103335321, LOC103335384, LOC103335500, LOC103335554, LOC103335613, LOC103335683, LOC103335685, LOC103335688, LOC103335689, LOC103335709,
LOC103335749, LOC103335768, LOC103335770, LOC103335785, LOC103335801, LOC103335861, LOC103335886, LOC103335898, LOC103335927, LOC103335935, LOC103335994, LOC103336130, LOC103336168, LOC103336286, LOC103336307, LOC103336315, LOC103336330, LOC103336333, LOC103336403, LOC103336412, LOC103336430, LOC103336431, LOC103336446, LOC103336468, LOC103336509,
LOC103336540, LOC103336600, LOC103336611, LOC103336653, LOC103336658, LOC103336695, LOC103336714, LOC103336783, LOC103336805, LOC103336808, LOC103336838, LOC103336849, LOC103336894, LOC103336988, LOC103337009, LOC103337055, LOC103337069, LOC103337071, LOC103337265, LOC103337274, LOC103337279, LOC103337318, LOC103337469, LOC103337527, LOC103337556,
LOC103337600, LOC103337642, LOC103337657, LOC103337688, LOC103337751, LOC103337783, LOC103337810, LOC103337819, LOC103337936, LOC103338061, LOC103338068, LOC103338110, LOC103338297, LOC103338392, LOC103338518, LOC103338610, LOC103338635, LOC103338691, LOC103338723, LOC103338788, LOC103338917, LOC103338958, LOC103338962, LOC103338975, LOC103338983,
LOC103338990, LOC103339003, LOC103339022, LOC103339044, LOC103339082, LOC103339110, LOC103339138, LOC103339144, LOC103339191, LOC103339201, LOC103339217, LOC103339231, LOC103339233, LOC103339251, LOC103339267, LOC103339313, LOC103339387, LOC103339418, LOC103339436, LOC103339558, LOC103339678, LOC103339704, LOC103339718, LOC103339906, LOC103339909,
LOC103339924, LOC103339933, LOC103339985, LOC103339995, LOC103340020, LOC103340046, LOC103340058, LOC103340125, LOC103340167, LOC103340310, LOC103340331, LOC103340340, LOC103340342, LOC103340344, LOC103340479, LOC103340480, LOC103340531, LOC103340537, LOC103340549, LOC103340565, LOC103340579, LOC103340716, LOC103340853, LOC103340875, LOC103340939,
LOC103341011, LOC103341063, LOC103341145, LOC103341176, LOC103341272, LOC103341277, LOC103341413, LOC103341454, LOC103341459, LOC103341467, LOC103341500, LOC103341501, LOC103341529, LOC103341540, LOC103341569, LOC103341629, LOC103341841, LOC103341916, LOC103341933, LOC103341935, LOC103342010, LOC103342037, LOC103342077, LOC103342105, LOC103342233,
LOC103342296, LOC103342305, LOC103342347, LOC103342410, LOC103342412, LOC103342501, LOC103342516, LOC103342552, LOC103342557, LOC103342610, LOC103342634, LOC103342649, LOC103342660, LOC103342678, LOC103342719, LOC103342752, LOC103342768, LOC103342800, LOC103342965, LOC103343062, LOC103343063, LOC103343151, LOC103343198, LOC103343202, LOC103343277,
LOC103343348, LOC103343488, LOC103343734, LOC103343744, LOC103343847, LOC103343909, LOC103344134, LOC103344258, LOC103344432, LOC103344489, LOC103344531, LOC103344561, LOC103344579, LOC103344625, LOC103344628, LOC103344629, LOC103344708, LOC107880079, LOC107880135, LOC107880143, LOC107880258, LOC107880393, LOC107880432, LOC107880735, LOC107880752,
LOC107880789, LOC107880793, LOC107880812, LOC107880892, LOC107880973, LOC107881002, LOC107881004, LOC107881196, LOC107881352, LOC107881433, LOC107881608, LOC107881690, LOC107881753, LOC107881863, LOC107881895, TRNAD-GUC, TRNAE-UUC, TRNAG-GCC, TRNAH-GUG, TRNAK-CUU, TRNAL-AAG, TRNAR-CCG, TRNAR-UCU, TRNAS-AGA, TRNAS-GCU

Regulon: LOC103320106 targets
Product: putative WRKY transcription factor 17
